Organism: Nannizzia gypsea CBS 118893. Proteins placed by automatic annotation (unreviewed entries).

Sub-pathway: (S)-3-hydroxy-3-methylglutaryl-CoA from 3-isovaleryl-CoA
Step 2 of 3: methylcrotonoyl-CoA carboxylase (EC 6.4.1.4). Genes: MGYG_03955 (E4UUI6)
  3-methylbut-2-enoyl-CoA + hydrogencarbonate + ATP = 3-methyl-(2E)-glutaconyl-CoA + ADP + phosphate + H(+) [RHEA:13589]

Pathway: L-leucine degradation (amino-acid degradation) in Nannizzia gypsea CBS 118893.
